Organism: Trichophyton verrucosum HKI 0517. Proteins placed by automatic annotation (unreviewed entries).

Sub-pathway: L-histidine from 5-phospho-alpha-D-ribose 1-diphosphate
Step 1 of 9: ATP phosphoribosyltransferase (EC 2.4.2.17). Genes: TRV_03217 (D4D7Y3)
  1-(5-phospho-beta-D-ribosyl)-ATP + diphosphate = 5-phospho-alpha-D-ribose 1-diphosphate + ATP [RHEA:18473]
Step 3 of 9: phosphoribosyl-AMP cyclohydrolase (EC 3.5.4.19); phosphoribosyl-ATP diphosphatase (EC 3.6.1.31); histidinol dehydrogenase (EC 1.1.1.23). Genes: TRV_06267 (D4DGG3)
  1-(5-phospho-beta-D-ribosyl)-5'-AMP + H2O = 1-(5-phospho-beta-D-ribosyl)-5-[(5-phospho-beta-D-ribosylamino)methylideneamino]imidazole-4-carboxamide [RHEA:20049]
  1-(5-phospho-beta-D-ribosyl)-ATP + H2O = 1-(5-phospho-beta-D-ribosyl)-5'-AMP + diphosphate + H(+) [RHEA:22828]
  L-histidinol + 2 NAD(+) + H2O = L-histidine + 2 NADH + 3 H(+) [RHEA:20641]
Step 5 of 9: imidazole glycerol-phosphate synthase (EC 4.3.2.10); glutaminase (EC 3.5.1.2). Genes: TRV_03046 (D4D7G4)
  5-[(5-phospho-1-deoxy-D-ribulos-1-ylimino)methylamino]-1-(5-phospho-beta-D-ribosyl)imidazole-4-carboxamide + L-glutamine = D-erythro-1-(imidazol-4-yl)glycerol 3-phosphate + 5-amino-1-(5-phospho-beta-D-ribosyl)imidazole-4-carboxamide + L-glutamate + H(+) [RHEA:24793]
  L-glutamine + H2O = L-glutamate + NH4(+) [RHEA:15889]
Step 6 of 9: imidazoleglycerol-phosphate dehydratase (EC 4.2.1.19). Genes: TRV_04857 (D4DCK2)
  D-erythro-1-(imidazol-4-yl)glycerol 3-phosphate = 3-(imidazol-4-yl)-2-oxopropyl phosphate + H2O [RHEA:11040]
Step 8 of 9: histidinol-phosphatase (EC 3.1.3.15). Genes: TRV_01012 (D4D1N0)
  L-histidinol phosphate + H2O = L-histidinol + phosphate [RHEA:14465]

Pathway: L-histidine biosynthesis (amino-acid biosynthesis) in Trichophyton verrucosum HKI 0517.
